A KEGG organism pathway
Organism: Paraglaciecola sp. T6c (Prokaryotes > Bacteria > other Gammaproteobacteria > Paraglaciecola)
Derived from the reference map by orthology, which does not show that the pathway is active here.

[Reactions]
L-Aspartate => 4-Phospho-L-aspartate. ATP + L-Aspartate <=> ADP + 4-Phospho-L-aspartate (R00480, EC 2.7.2.4). Catalysed by aspartate kinase: Patl_3425; bifunctional aspartokinase / homoserine dehydrogenase 1: Patl_3580.
Sulfate => Adenylyl sulfate. ATP + Sulfate <=> Diphosphate + Adenylyl sulfate (R00529, EC 2.7.7.4). Catalysed by sulfate adenylyltransferase subunit 1: Patl_1648; sulfate adenylyltransferase subunit 2: Patl_1651.
Pyruvate + L-Aspartate 4-semialdehyde => (2S,4S)-4-Hydroxy-2,3,4,5-tetrahydrodipicolinate. L-Aspartate 4-semialdehyde + Pyruvate <=> (2S,4S)-4-Hydroxy-2,3,4,5-tetrahydrodipicolinate + H2O (R10147, EC 4.3.3.7). Catalysed by 4-hydroxy-tetrahydrodipicolinate synthase: Patl_2478.
(2S,4S)-4-Hydroxy-2,3,4,5-tetrahydrodipicolinate => 2,3,4,5-Tetrahydrodipicolinate. 2,3,4,5-Tetrahydrodipicolinate + NAD+ + H2O <=> (2S,4S)-4-Hydroxy-2,3,4,5-tetrahydrodipicolinate + NADH + H+ (R04198, EC 1.17.1.8). Catalysed by 4-hydroxy-tetrahydrodipicolinate reductase: Patl_2216.
(2S,4S)-4-Hydroxy-2,3,4,5-tetrahydrodipicolinate => 2,3,4,5-Tetrahydrodipicolinate. 2,3,4,5-Tetrahydrodipicolinate + NADP+ + H2O <=> (2S,4S)-4-Hydroxy-2,3,4,5-tetrahydrodipicolinate + NADPH + H+ (R04199, EC 1.17.1.8). Catalysed by 4-hydroxy-tetrahydrodipicolinate reductase: Patl_2216.
(S)-4-Hydroxymandelate => 4-Hydroxyphenylglyoxylate. (S)-4-Hydroxymandelate + Oxygen <=> 4-Hydroxyphenylglyoxylate + Hydrogen peroxide (R06633, EC 1.1.3.46). Catalysed by 4-hydroxymandelate oxidase: Patl_2274.

[Other genes on the map]
Patl_3363: aspartate semialdehyde dehydrogenase [K00133; EC 1.2.1.11]

The pathway described above: Monobactam biosynthesis - Paraglaciecola sp. T6c
KEGG pathway pat00261
Class: Metabolism > Biosynthesis of other secondary metabolites
